A KEGG organism pathway
Organism: Caldicellulosiruptor morganii (Prokaryotes > Bacteria > other Bacillota > Caldicellulosiruptor)
The steps and any description are KEGG's general ones. This genome's genes are matched to them by orthology.

[Reactions]
Methylphosphonate => alpha-D-Ribose 1-methylphosphonate 5-triphosphate. ATP + Methylphosphonate <=> alpha-D-Ribose 1-methylphosphonate 5-triphosphate + Adenine (R10185, EC 2.7.8.37). Catalysed by alpha-D-ribose 1-methylphosphonate 5-triphosphate synthase subunit PhnL: OTK00_001976; alpha-D-ribose 1-methylphosphonate 5-triphosphate synthase subunit PhnI: OTK00_001979.
alpha-D-Ribose 1-methylphosphonate 5-phosphate => Methane + alpha-D-Ribose 1,2-cyclic phosphate 5-phosphate. alpha-D-Ribose 1-methylphosphonate 5-phosphate + S-Adenosyl-L-methionine + Reduced acceptor <=> alpha-D-Ribose 1,2-cyclic phosphate 5-phosphate + Methane + L-Methionine + 5'-Deoxyadenosine + Acceptor (R10204, EC 4.7.1.1). Catalysed by alpha-D-ribose 1-methylphosphonate 5-phosphate C-P lyase: OTK00_001978.

Name of this pathway: Phosphonate and phosphinate metabolism - Caldicellulosiruptor morganii
KEGG pathway cmor00440
Class: Metabolism > Metabolism of other amino acids
